L-leucine biosynthesis in Pedobacter africanus

Class: Amino-acid biosynthesis. Proteins placed by automatic annotation (unreviewed entries).

Sub-pathway: L-leucine from 3-methyl-2-oxobutanoate
Step 2 of 4: 3-isopropylmalate dehydratase (EC 4.2.1.33). Genes: SAMN04488524_1049 (A0A1W1ZX38), leuC (SAMN04488524_1048, A0A1W1ZXC0)
  (2R,3S)-3-isopropylmalate = (2S)-2-isopropylmalate [RHEA:32287]
Step 3 of 4: 3-isopropylmalate dehydrogenase (EC 1.1.1.85). Genes: leuB (SAMN04488524_1051, A0A1W1ZXH8)
  (2R,3S)-3-isopropylmalate + NAD(+) = 4-methyl-2-oxopentanoate + CO2 + NADH [RHEA:32271]
Step 4 of 4: branched-chain-amino-acid transaminase (EC 2.6.1.42). Genes: ilvE (SAMN04488524_1040, A0A1W1ZWN8), SAMN04488524_2400 (A0A1W2BIW2)
  L-isoleucine + 2-oxoglutarate = (S)-3-methyl-2-oxopentanoate + L-glutamate [RHEA:24801]
  L-valine + 2-oxoglutarate = 3-methyl-2-oxobutanoate + L-glutamate [RHEA:24813]
  L-leucine + 2-oxoglutarate = 4-methyl-2-oxopentanoate + L-glutamate [RHEA:18321]
